Organism: Populus trichocarpa
Source: MapMan bin assignment (PLAZA 5.0)

Biosynthesis (24):
LOC18098056, LOC7470229, LOC7466466, LOC7480164, LOC7481639, LOC7496135, LOC7454600, LOC7487329, LOC7465197, LOC7456652, LOC7497381, LOC7458885, LOC7460837, LOC7460095, LOC7487079, LOC7482340, LOC18095614, LOC7460954, LOC7469591, LOC18108770, LOC7484745, LOC7495664, LOC7466089, LOC7472323

Catabolism (16):
- LOC7478087 (protein STAY-GREEN homolog, chloroplastic)
- LOC18101949 (pheophorbide a oxygenase, chloroplastic)
- LOC7477016 (7-hydroxymethyl chlorophyll a reductase, chloroplastic)
- LOC7467359 (pheophytinase, chloroplastic)
- LOC18099608 (magnesium dechelatase SGRL, chloroplastic)
- LOC7486871 (chlorophyll(ide) b reductase NOL, chloroplastic)
- LOC7465829 (protein STAY-GREEN homolog, chloroplastic)
- LOC7462586 (red chlorophyll catabolite reductase)
- LOC7483117 (red chlorophyll catabolite reductase-like)
- LOC18098257 (pheophorbide a oxygenase, chloroplastic)
- LOC7466435 (magnesium dechelatase SGRL, chloroplastic)
- LOC18109913 (chlorophyllase-1, chloroplastic)
- LOC7474174 (chlorophyllase-2)
- LOC7458766 (probable chlorophyll(ide) b reductase NYC1, chloroplastic)
- LOC18108369 (pheophytinase, chloroplastic)
- LOC7483116 (red chlorophyll catabolite reductase, chloroplastic)

Homeostasis (1):
- LOC18094177 (uncharacterized LOC18094177)

MapMan bin: Coenzyme metabolism > chlorophyll metabolism
Identifier: 7.13
Parent bin: Coenzyme metabolism
Child terms with annotated genes: Coenzyme metabolism > chlorophyll metabolism > chlorophyll biosynthesis (24); Coenzyme metabolism > chlorophyll metabolism > chlorophyll catabolism (16); Coenzyme metabolism > chlorophyll metabolism > chlorophyll homeostasis (1)
